EMBL GEMs Loktanella hongkongensis DSM 17492: Vitamins and Cofactor Biosynthesis
Organism: Loktanella hongkongensis DSM 17492
3 reactions and 3 genes.
The model file names no subsystems; reactions are grouped by the subsystem or pathway that their identifiers have in BiGG, VMH, KEGG or MetaCyc, so a group may be only a fragment of its pathway.

- CoA + H2O → 2 H+ + Pantetheine 4'-phosphate + Adenosine 3',5'-bisphosphate in the cytosol. Acyl Carrier Protein Synthase (EC 3.6.1.-), encoded by WP_017927767.1.
- 2 S-Adenosyl-L-methionine + Coproporphyrinogen III + 2 NADPH + 2 Ferredoxin (oxidized form 4:2) → 2 CO2 + 2 5'-Deoxyadenosine + 2 H+ + 2 L-Methionine + 2 NADP+ + Protoporphyrinogen IX + 2 Ferredoxin (reduced form 4:2) in the cytosol. Oxygen Independent coproporphyrinogen-III oxidase, encoded by WP_017927814.1.
- D-4'-Phosphopantothenate + CTP + L-Cysteine → N-((R)-4-Phosphopantothenoyl)-L-cysteine + CDP + H+ + Phosphate in the cytosol. Phosphopantothenate-cysteine ligase (EC 6.3.2.5), encoded by WP_017929287.1.

Genes: WP_017927767.1, WP_017927814.1, WP_017929287.1